Beta-ketoadipate pathway in Pseudomonas palleroniana

Class: Aromatic compound metabolism. Proteins placed by automatic annotation (unreviewed entries).

Sub-pathway: 5-oxo-4,5-dihydro-2-furylacetate from catechol
Step 1 of 3: catechol 1,2-dioxygenase (EC 1.13.11.1). Genes: catA (C9383_26800, A0A1H5LX87)
  catechol + O2 = cis,cis-muconate + 2 H(+) [RHEA:23852]
Step 3 of 3: muconolactone Delta-isomerase (EC 5.3.3.4). Genes: catC (C9383_26805, A0A1H5LVL5)
  (S)-muconolactone = (4,5-dihydro-5-oxofuran-2-yl)-acetate [RHEA:12348]

Sub-pathway: acetyl-CoA and succinyl-CoA from 3-oxoadipate
Step 1 of 2: 3-oxoadipate CoA-transferase (EC 2.8.3.6). Genes: C9383_07975 (A0A1H5H3P0), C9383_07980 (A0A1H5H5Y1), C9383_14530 (A0A1H5PDL6), C9383_14525 (A0A1H5PDM8)
  3-oxoadipate + succinyl-CoA = 3-oxoadipyl-CoA + succinate [RHEA:12048]
